A KEGG organism pathway
Organism: Buceros rhinoceros silvestris (rhinoceros hornbill) (Eukaryotes > Animals > Birds > other Telluraves)
Derived from the reference map by orthology, which does not show that the pathway is active here.

Interactions and regulation (reference wiring, genes placed by orthology):
* Key: -> activation, -| inhibition, => induced expression, =| repressed expression, --- binding, -+- dissociation, ..> indirect effect, -/- lost interaction, ... state change.
* TNFSF10 -> 104497169 [TNFRSF10A_B]
* 104497169 [TNFRSF10A_B] -> 104492700 [RIPK1]
* 104489141 [TNFRSF1A] -> TRADD
* TRADD --- TRAF5; 104492700 [RIPK1]
* TRAF5 --- BIRC2/XIAP
* BIRC2/XIAP -| 104492700 [RIPK1] (ubiquitination)
* BEAN1/SPATA2 -> CYLD/104489111 [CYLD]
* CYLD/104489111 [CYLD] -> 104492700 [RIPK1]
* FADD --- CASP8/104500748 [CASP8]
* CASP8/104500748 [CASP8] -| CYLD/104489111 [CYLD]; 104492700 [RIPK1]
* CFLAR -| CASP8/104500748 [CASP8]
* CAMK2D/CAMK2A/104501226 [CAMK2] -> the complex of SLC25A5 group (SLC25A5, SLC25A4, 104489904 [SLC25A4S], 104494128 [SLC25A4S]) + VDAC1/VDAC2/VDAC3 + PPID (indirect effect)
* the complex of VDAC1/VDAC2/VDAC3 + PPID --- SLC25A5 group
* FASLG -> 104490889 [TNFRSF6]
* IFNG/104488934 [IFNA]/104498037 [IFNA] -> IFNAR1 group (IFNAR1, IFNAR2, IFNGR1, IFNGR2)
* IFNAR1 group -> JAK1/JAK2
* JAK1/JAK2 -> STAT1/STAT3/STAT4
* STAT1/STAT3/STAT4 => EIF2AK2; 104492700 [RIPK1]
* 104492700 [RIPK1] -| SLC25A5 group (indirect effect)
* EIF2AK2 -> 104492700 [RIPK1]
* SQSTM1 -> 104492700 [RIPK1]
* HSP90AA1 -> 104492700 [RIPK1]
* Calcium cation -> PLA2G4B group (PLA2G4B, PLA2G4F, PLA2G4A, 104491246 [PLA2G4], 104491247 [PLA2G4], 104493601 [PLA2G4], 104493602 [PLA2G4], 104498900 [PLA2G4], 104502198 [PLA2G4]); CAPN2/104494850 [CAPN1]
* MAPK9/MAPK8/104495861 [JNK] -| FTH1 (indirect effect)
* PARP1 -> Calcium cation
* CAPN2/104494850 [CAPN1] -> BID
* TLR3 -> TICAM1
* HSP90AA1 -> MLKL
* MLKL -> PGAM5
* PGAM5 -> DNM1L (dephosphorylation)
* 104488178 [H2A] group (104488178 [H2A], 104488637 [H2A], 104488691 [H2A], 104491118 [H2A], 104500260 [H2A], 104500715 [H2A]) --- the complex of 104499410 [AIFM1] + 104498762 [PPIA]
* CHMP2B group (CHMP2B, CHMP3, CHMP4B, CHMP6, VPS4B, CHMP1B, CHMP5, CHMP7) --- MLKL
* MLKL -> TRPM7

Genes:
* 104489141: tumor necrosis factor receptor superfamily member 1A-like [K03158]
* TRADD (104489993): tumor necrosis factor receptor type 1-associated DEATH domain protein [K03171]
* TRAF5 (104491295): TNF receptor-associated factor 5 [K09849]
* 104492700: receptor-interacting serine/threonine-protein kinase 1-like [K02861; EC 2.7.11.1]
* BIRC2 (104498416): baculoviral IAP repeat-containing protein 2 [K16060]
* XIAP (104488620): E3 ubiquitin-protein ligase XIAP [K04725; EC 2.3.2.27]
* BEAN1 (104488693): protein BEAN1 [K17595]
* SPATA2 (104492931): spermatogenesis-associated protein 2 [K17595]
* 104489111: ubiquitin carboxyl-terminal hydrolase CYLD-like [K08601; EC 3.4.19.12]
* CYLD (104499942): ubiquitin carboxyl-terminal hydrolase CYLD [K08601; EC 3.4.19.12]
* FADD (104488312): FAS-associated death domain protein [K02373]
* CASP8 (104492696): caspase-8 [K04398; EC 3.4.22.61]
* 104500748: caspase-8-like [K04398; EC 3.4.22.61]
* CFLAR (104488191): CASP8 and FADD-like apoptosis regulator [K04724]
* CAMK2D (104489325): calcium/calmodulin-dependent protein kinase type II subunit delta [K04515; EC 2.7.11.17]
* 104501226: calcium/calmodulin-dependent protein kinase type II subunit delta [K04515; EC 2.7.11.17]
* CAMK2A (104501493): calcium/calmodulin-dependent protein kinase type II subunit alpha [K04515; EC 2.7.11.17]
* 104489904: ADP/ATP translocase 4-like [K05863]
* 104494128: ADP/ATP translocase 3 [K05863]
* SLC25A5 (104498324): ADP/ATP translocase 2 [K05863]
* SLC25A4 (104500348): ADP/ATP translocase 1 [K05863]
* PPID (104491329): peptidyl-prolyl cis-trans isomerase D [K05864; EC 5.2.1.8]
* VDAC1 (104488324): voltage-dependent anion-selective channel protein 1 [K05862]
* VDAC2 (104493738): voltage-dependent anion-selective channel protein 2 isoform X1 [K15040]
* VDAC3 (104488264): voltage-dependent anion-selective channel protein 3 [K15041]
* GLUD1 (104492072): glutamate dehydrogenase 1, mitochondrial [K00261; EC 1.4.1.3]
* GLUL (104499072): glutamine synthetase [K01915; EC 6.3.1.2]
* 104501345: glutamine synthetase [K01915; EC 6.3.1.2]
* PYGB (104492792): glycogen phosphorylase, brain form [K00688; EC 2.4.1.1]
* MAPK9 (104490313): mitogen-activated protein kinase 9 isoform X1 [K04440; EC 2.7.11.24]
* MAPK8 (104494032): mitogen-activated protein kinase 8 isoform X1 [K04440; EC 2.7.11.24]
* 104495861: mitogen-activated protein kinase 10 isoform X1 [K04440; EC 2.7.11.24]
* FTH1 (104497186): LOW QUALITY PROTEIN: ferritin heavy chain [K00522; EC 1.16.3.1]
* PLA2G4B (104490921): cytosolic phospholipase A2 beta [K16342; EC 3.1.1.4]
* 104491246: cytosolic phospholipase A2 epsilon-like [K16342; EC 3.1.1.4]
* 104491247: cytosolic phospholipase A2 epsilon-like [K16342; EC 3.1.1.4]
* 104493601: cytosolic phospholipase A2 epsilon-like [K16342; EC 3.1.1.4]
* 104493602: cytosolic phospholipase A2 epsilon-like [K16342; EC 3.1.1.4]
* PLA2G4F (104497939): cytosolic phospholipase A2 zeta [K16342; EC 3.1.1.4]
* 104498900: cytosolic phospholipase A2 epsilon-like [K16342; EC 3.1.1.4]
* PLA2G4A (104501843): cytosolic phospholipase A2 [K16342; EC 3.1.1.4]
* 104502198: cytosolic phospholipase A2 epsilon-like [K16342; EC 3.1.1.4]
* 104494850: calpain-1 catalytic subunit [K01367; EC 3.4.22.52]
* CAPN2 (104489251): calpain-2 catalytic subunit [K03853; EC 3.4.22.53]
* MLKL (104497223): mixed lineage kinase domain-like protein [K08849; EC 2.7.11.1]
* PGAM5 (104488309): serine/threonine-protein phosphatase PGAM5, mitochondrial [K15637; EC 3.1.3.16]
* DNM1L (104492246): dynamin-1-like protein [K17065; EC 3.6.5.5]
* IL1B (104500195): interleukin-1 beta [K04519]
* CHMP2B (104497274): charged multivesicular body protein 2b [K12192]
* CHMP3 (104499883): charged multivesicular body protein 3 [K12193]
* CHMP4B (104490580): charged multivesicular body protein 4b [K12194]
* CHMP6 (104493201): charged multivesicular body protein 6 [K12195]
* VPS4B (104498807): vacuolar protein sorting-associated protein 4B [K12196]
* CHMP1B (104495227): charged multivesicular body protein 1b [K12197]
* CHMP5 (104488345): charged multivesicular body protein 5 [K12198]
* CHMP7 (104489541): charged multivesicular body protein 7 [K15053]
* TRPM7 (104501210): LOW QUALITY PROTEIN: transient receptor potential cation channel subfamily M member 7 [K04982; EC 2.7.11.1]
* HMGB1 (104498272): high mobility group protein B1 [K10802]
* TNFSF10 (104488403): LOW QUALITY PROTEIN: tumor necrosis factor ligand superfamily member 10 [K04721]
* 104497169: tumor necrosis factor receptor superfamily member 10B-like [K04722]
* FASLG (104491291): tumor necrosis factor ligand superfamily member 6 [K04389]
* 104490889: tumor necrosis factor receptor superfamily member 6-like [K04390]
* 104488934: interferon omega-1-like [K05414]
* 104498037: interferon epsilon-like [K05414]
* IFNG (104490459): interferon gamma [K04687]
* IFNAR1 (104501093): interferon alpha/beta receptor 1 [K05130]
* IFNAR2 (104495604): interferon alpha/beta receptor 2 [K05131]
* IFNGR1 (104495059): interferon gamma receptor 1 [K05132]
* IFNGR2 (104488528): interferon gamma receptor 2 [K05133]
* JAK1 (104494851): tyrosine-protein kinase JAK1 isoform X1 [K11217; EC 2.7.10.2]
* JAK2 (104490703): tyrosine-protein kinase JAK2 [K04447; EC 2.7.10.2]
* STAT1 (104491544): signal transducer and activator of transcription 1-alpha/beta [K11220]
* STAT3 (104496281): signal transducer and activator of transcription 3 [K04692]
* STAT4 (104500824): signal transducer and activator of transcription 4 [K11222]
* EIF2AK2 (104502187): interferon-induced, double-stranded RNA-activated protein kinase [K16195; EC 2.7.11.1]
* TLR4 (104494590): toll-like receptor 4 [K10160]
* TICAM1 (104496118): TIR domain-containing adapter molecule 1 [K05842]
* TLR3 (104492452): toll-like receptor 3 [K05401]
* SQSTM1 (104500790): sequestosome-1 isoform X1 [K14381]
* HSP90AA1 (104491958): heat shock protein HSP 90-alpha [K04079]
* TNFAIP3 (104494708): tumor necrosis factor alpha-induced protein 3 [K11859; EC 3.4.19.12]
* PARP1 (104493164): poly [ADP-ribose] polymerase 1 [K24070; EC 2.4.2.30]
* BID (104491947): BH3-interacting domain death agonist [K04726]
* 104499410: apoptosis-inducing factor 1, mitochondrial-like [K04727; EC 1.-.-.-]
* 104488178: histone H2A-beta, sperm-like [K11251]
* 104488637: histone H2A.Z [K11251]
* 104488691: histone H2A-beta, sperm-like [K11251]
* 104491118: histone H2A isoform X1 [K11251]
* 104500260: core histone macro-H2A.2 isoform X1 [K11251]
* 104500715: core histone macro-H2A.1 isoform X1 [K11251]
* 104498762: peptidyl-prolyl cis-trans isomerase A [K03767; EC 5.2.1.8]
* BCL2 (104493687): apoptosis regulator Bcl-2 [K02161]

Compounds on the reference map, across all species:
ATP; Hydrogen peroxide; Calcium cation; N-Acylsphingosine; Arachidonate; Magnesium cation; Sphingosine; Sphingomyelin; N-Methyl-N'-nitro-N-nitrosoguanidine; Hydroxyl radical

This pathway is Necroptosis - Buceros rhinoceros silvestris (rhinoceros hornbill).
KEGG pathway brhi04217
Class: Cellular Processes > Cell growth and death

Necroptosis is a programmed form of necrosis. It can be initiated by different stimuli, such as tumor necrosis factor (TNF), TNF-related apoptosis-inducing ligand (TRAIL), Fas ligand (FasL), interferon (IFN), LPS, viral DNA or RNA, DNA-damage agent and requires the kinase activity of receptor-interacting protein 1 (RIPK1) and RIPK3. Its execution involves ROS generation, calcium overload, the opening of the mitochondrial permeability transition pore, mitochondrial fission, inflammatory response and chromatinolysis. Necroptosis participates in many pathogenesis of diseases, including neurological diseases, retinal disorders, acute kidney injury, inflammatory diseases and microbial infections.

Related pathways:
* Alanine, aspartate and glutamate metabolism; Apoptosis
